Starch and sucrose metabolism in Anaerocolumna aminovalerica DSM 1283
Subsystem of EMBL GEMs Anaerocolumna aminovalerica DSM 1283, a genome-scale metabolic model of Anaerocolumna aminovalerica DSM 1283. It holds 6 reactions and 7 genes.
The model file names no subsystems; reactions are grouped by the subsystem or pathway that their identifiers have in BiGG, VMH, KEGG or MetaCyc, so a group may be only a fragment of its pathway.

1. Beta-glucosidase, EC 3.2.1.74
   H2O + Cellobiose → 2 D-Glucose  (cytosol)
   Genes: WP_091683447.1 or WP_091687132.1

2. Beta-glucoside kinase
   ATP + H2O + Cellobiose → ADP + D-Glucose 6-phosphate + D-Glucose + H+  (cytosol)
   Genes: WP_091686621.1

3. Beta-fructofuranosidase
   H2O + Alpha,alpha'-Trehalose 6-phosphate → D-Fructose + D-Glucose 6-phosphate  (cytosol)
   Genes: WP_091689286.1

4. Maltose 6  phosphate glucosidase, EC 3.2.1.122
   H2O + Maltose 6'-phosphate → D-Glucose 6-phosphate + D-Glucose  (cytosol)
   Genes: WP_091689286.1

5. Alpha glucosidase, EC 3.2.1.20
   H2O + Maltose → 2 D-Glucose  (cytosol)
   Genes: WP_091687007.1 or WP_091688523.1

6. Maltose phosphorylase, EC 2.4.1.8
   Maltose + Phosphate → D-Glucose + Beta D Glucose 1 phosphate  (cytosol)
   Genes: WP_091683520.1